Protein ubiquitination in Rhinoptilus africanus

Class: Protein modification. Proteins placed by automatic annotation (unreviewed entries).

Member: non-specific serine/threonine protein kinase (EC 2.7.11.1). Genes: Dcaf1 (RHIAFR_R02999, A0A7L1IPR2)
  L-seryl-[protein] + ATP = O-phospho-L-seryl-[protein] + ADP + H(+) [RHEA:17989]
  L-threonyl-[protein] + ATP = O-phospho-L-threonyl-[protein] + ADP + H(+) [RHEA:46608]
Member: small monomeric GTPase (EC 3.6.5.2). Genes: Rab40b (RHIAFR_R05303, A0A7L1J197), Rab40c (RHIAFR_R02319, A0A7L1J2I2)
  GTP + H2O = GDP + phosphate + H(+) [RHEA:19669]
Other members. Genes: Nedd4 (RHIAFR_R13677, A0A7L1I859), Keap1 (RHIAFR_R09938, A0A7L1I8S0), Nedd4l (RHIAFR_R01941, A0A7L1I9F1), Uhrf1 (RHIAFR_R00805, A0A7L1IA54), Anapc2 (RHIAFR_R08915, A0A7L1IA93), March11 (RHIAFR_R00598, A0A7L1IAB9), Rnf138 (RHIAFR_R05600, A0A7L1IAH4), Dcaf13 (RHIAFR_R04122, A0A7L1IAU2), Socs5 (RHIAFR_R04649, A0A7L1IBF9), Dtx2 (RHIAFR_R09756, A0A7L1IBG1), Prpf19 (RHIAFR_R01389, A0A7L1IBK7), Wwp2 (RHIAFR_R11775, A0A7L1IBL5), Rnf185 (RHIAFR_R07295, A0A7L1IBX3), Asb1 (RHIAFR_R00754, A0A7L1IBY5), Rnf41_0 (RHIAFR_R05502, A0A7L1IC30), Asb2 (RHIAFR_R00060, A0A7L1IC70), Spop (RHIAFR_R00411, A0A7L1ICB9), Asb3 (RHIAFR_R10550, A0A7L1IE25), Traf6 (RHIAFR_R03884, A0A7L1IE85), Hecw1 (RHIAFR_R05419, A0A7L1IEF6), Wsb1 (RHIAFR_R03138, A0A7L1IEK9), Ubac1 (RHIAFR_R10822, A0A7L1IF20), Rnf2 (RHIAFR_R12139, A0A7L1IF43), Mylip (RHIAFR_R11270, A0A7L1IF50), Rnf2a (RHIAFR_R07187, A0A7L1IFR0), Cul4a (RHIAFR_R01611, A0A7L1IFR9), March4 (RHIAFR_R12046, A0A7L1IG07), Asb4 (RHIAFR_R13503, A0A7L1IHE0), Cul3 (RHIAFR_R04883, A0A7L1IHM3), Cblb (RHIAFR_R04238, A0A7L1IJ26), Mkrn1_0 (RHIAFR_R00431, A0A7L1IJF7), Asb15 (RHIAFR_R10459, A0A7L1IK02), Smurf1 (RHIAFR_R09217, A0A7L1IK72), Asb10 (RHIAFR_R08229, A0A7L1IKT0), Ltn1_1 (RHIAFR_R08105, A0A7L1IL82), Ltn1_0 (RHIAFR_R08104, A0A7L1ILD7), Hectd1_0 (RHIAFR_R02637, A0A7L1ILG0), Spsb1 (RHIAFR_R04544, A0A7L1ILP7), Chfr (RHIAFR_R04570, A0A7L1ILW3), Cbll1 (RHIAFR_R05024, A0A7L1IMQ9), Asb14 (RHIAFR_R05500, A0A7L1INF7), Uba6 (RHIAFR_R12393, A0A7L1INT0), Asb16 (RHIAFR_R03511, A0A7L1INT4), Socs1_0 (RHIAFR_R12698, A0A7L1IP76), Cish (RHIAFR_R02998, A0A7L1IPQ5), Kctd21 (RHIAFR_R05841, A0A7L1IPT6), Crbn (RHIAFR_R05497, A0A7L1IQJ8), Socs4 (RHIAFR_R01841, A0A7L1IQW9), Socs3 (RHIAFR_R07423, A0A7L1IR31), Fbxo45 (RHIAFR_R08935, A0A7L1IS18), Znrf3 (RHIAFR_R08019, A0A7L1IS32), Spsb3 (RHIAFR_R08585, A0A7L1ISE8), Socs7 (RHIAFR_R05808, A0A7L1ISS6), Tiparp (RHIAFR_R05061, A0A7L1ISU8), Fbxo32 (RHIAFR_R09523, A0A7L1ITL6), Rnf152 (RHIAFR_R07066, A0A7L1ITU9), Rnf146 (RHIAFR_R12572, A0A7L1IU00), Ubr2 (RHIAFR_R09859, A0A7L1IUK2), Rnf20 (RHIAFR_R13995, A0A7L1IUM9), Rnf43 (RHIAFR_R13934, A0A7L1IUP2), Klhl17 (RHIAFR_R12113, A0A7L1IV71), Fbxo25 (RHIAFR_R03906, A0A7L1IV77), Cul4b (RHIAFR_R02179, A0A7L1IVE9), Ube4a (RHIAFR_R08872, A0A7L1IVR3), Asb18 (RHIAFR_R08373, A0A7L1IW63), Fbxo31 (RHIAFR_R01722, A0A7L1IWG1), Rnf182_0 (RHIAFR_R09494, A0A7L1IX22), Mib1 (RHIAFR_R06175, A0A7L1IXE7), Anapc16 (RHIAFR_R01304, A0A7L1IXG8), Asb5 (RHIAFR_R12627, A0A7L1IY47), Klhl25 (RHIAFR_R06728, A0A7L1IYB4), Klhl15 (RHIAFR_R06688, A0A7L1IYZ2), Sh3rf3 (RHIAFR_R07340, A0A7L1IZ45), Cbl (RHIAFR_R08768, A0A7L1IZG2), Fbxo43 (RHIAFR_R10205, A0A7L1IZM0), Klhl21 (RHIAFR_R06324, A0A7L1J1C6), Rnf182_1 (RHIAFR_R10393, A0A7L1J1F9), Asb12 (RHIAFR_R06694, A0A7L1J1J5), Siah1 (RHIAFR_R12802, A0A7L1J1L1), Asb11 (RHIAFR_R10548, A0A7L1J225), Hectd1_1 (RHIAFR_R14027, A0A7L1J227), Spsb4 (RHIAFR_R13932, A0A7L1J2E8), Dtx3l_0 (RHIAFR_R08902, A0A7L1J2Q9), Asb9 (RHIAFR_R10544, A0A7L1J2U0), Rnf166 (RHIAFR_R01870, A0A7L1J356), Asb13 (RHIAFR_R08626, A0A7L1J466), Klhl3 (RHIAFR_R02842, A0A7L1J4A3), Klhl36 (RHIAFR_R03375, A0A7L1J4G3), Neurl2 (RHIAFR_R04366, A0A7L1J598), Dtx3l_1 (RHIAFR_R00190, A0A7L1J5R5), Sh3rf1 (RHIAFR_R14084, A0A7L1J6A3), Ddb1 (RHIAFR_R00981, A0A7L1J7F7), Ube4b (RHIAFR_R11414, A0A7L1J7K2), Rad18 (RHIAFR_R10937, A0A7L1J7P6), Klhl22 (RHIAFR_R11862, A0A7L1J7X0), Socs6 (RHIAFR_R01365, A0A7L1J7X4), Wsb2 (RHIAFR_R07172, A0A7L1J824), Dtx4 (RHIAFR_R05018, A0A7L1J898), Rnf114 (RHIAFR_R05178, A0A7L1J8E8), Asb8 (RHIAFR_R14271, A0A7L1J916), Siah2 (RHIAFR_R02876, A0A7L1J953), Uba1_1 (RHIAFR_R14595, A0A7L1JA18), Asb6 (RHIAFR_R10692, A0A7L1JAG7), Ubr3 (RHIAFR_R11837, A0A7L1JAR1), Fbxo5 (RHIAFR_R02262, A0A7L1JB89), Asb7 (RHIAFR_R10681, A0A7L1JBC2), Siah3 (RHIAFR_R15277, A0A7L1JC20)
